Organism: Magnetovibrio blakemorei. Proteins placed by automatic annotation (unreviewed entries).

Sub-pathway: menaquinol from 1,4-dihydroxy-2-naphthoate
Step 1 of 2: 1,4-dihydroxy-2-naphthoate polyprenyltransferase (EC 2.5.1.74). Genes: menA (BEN30_11515, A0A1E5Q711)
  an all-trans-polyprenyl diphosphate + 1,4-dihydroxy-2-naphthoate + H(+) = a 2-demethylmenaquinol + CO2 + diphosphate [RHEA:26478]
Step 2 of 2: demethylmenaquinone methyltransferase (EC 2.1.1.163); 2-methoxy-6-polyprenyl-1,4-benzoquinol methylase (EC 2.1.1.201). Genes: ubiE (BEN30_17475, A0A1E5Q2X4)
  a 2-demethylmenaquinol + S-adenosyl-L-methionine = a menaquinol + S-adenosyl-L-homocysteine + H(+) [RHEA:42640]
  a 2-methoxy-6-(all-trans-polyprenyl)benzene-1,4-diol + S-adenosyl-L-methionine = a 5-methoxy-2-methyl-3-(all-trans-polyprenyl)benzene-1,4-diol + S-adenosyl-L-homocysteine + H(+) [RHEA:28286]

Not placed at a step:
Member: 2-succinyl-5-enolpyruvyl-6-hydroxy-3-cyclohexene-1-carboxylic-acid synthase (EC 2.2.1.9). Genes: menD (BEN30_02190, A0A1E5QC98)
  isochorismate + 2-oxoglutarate + H(+) = 5-enolpyruvoyl-6-hydroxy-2-succinyl-cyclohex-3-ene-1-carboxylate + CO2 [RHEA:25593]
Member: 1,4-dihydroxy-2-naphthoyl-CoA synthase (EC 4.1.3.36). Genes: menB (BEN30_02195, A0A1E5QC49)
  2-succinylbenzoyl-CoA + H(+) = 1,4-dihydroxy-2-naphthoyl-CoA + H2O [RHEA:26562]

Pathway: menaquinone biosynthesis (quinol/quinone metabolism) in Magnetovibrio blakemorei.
